AGORA2 Rhizobium giardinii bv giardinii H152: Vitamin B2 metabolism
Organism: Rhizobium giardinii bv giardinii H152
12 reactions and 11 genes.

- D-ribulose 5-phosphate(2-) => 3,4-dihydroxy-2-butanone 4-phosphate + Formate + H+ in the cytosol. 3,4-Dihydroxy-2-butanone-4-phosphate synthase (EC 4.1.99.12), encoded by (A3AY_RS36305 or A3AY_RS0133965) and (A3AY_RS0133965 or A3AY_RS36305).
- 4-(1-D-Ribitylamino)-5-aminouracil + 3,4-dihydroxy-2-butanone 4-phosphate => 6,7-Dimethyl-8-(1-D-ribityl)lumazine + 2 H2O + phosphate in the cytosol. riboflavin synthase (EC 2.5.1.9), encoded by A3AY_RS0112675 or A3AY_RS0114775.
- 2 6,7-Dimethyl-8-(1-D-ribityl)lumazine => 4-(1-D-Ribitylamino)-5-aminouracil + Riboflavin in the cytosol. riboflavin synthase (EC 2.5.1.9), encoded by A3AY_RS0112695.
- ATP + Riboflavin => ADP + FMN + H+ in the cytosol. Riboflavin Kinase (EC 2.7.1.26), encoded by A3AY_RS0133415 and A3AY_RS0133415.
- ATP + FMN + H+ => FAD + Diphosphate in the cytosol. FMN Adenylyltransferase (EC 2.7.7.2), encoded by A3AY_RS0133415 and A3AY_RS0133415.
- FMN + H+ + NADH => Reduced FMN + NAD+ in the cytosol. FMN reductase (EC 1.5.1.29), encoded by A3AY_RS0111235 or A3AY_RS0127580.
- GTP + 3 H2O => 2,5-Diamino-6-hydroxy-4-(5-phosphoribosylamino)-pyrimidine + Formate + 2 H+ + Diphosphate in the cytosol. GTP cyclohydrolase II (EC 3.5.4.25), encoded by A3AY_RS36305 or A3AY_RS0133965.
- 2,5-Diamino-6-hydroxy-4-(5-phosphoribosylamino)-pyrimidine + H2O + H+ => 5-Amino-6-(5-phosphoribosylamino)uracil + Ammonium in the cytosol. diaminohydroxyphosphoribosylaminopyrimidine deaminase (EC 3.5.4.26), encoded by A3AY_RS0112700 and A3AY_RS0112700.
- 5-Amino-6-(5-phosphoribosylamino)uracil + H+ + NADPH => 5-Amino-6-(5-phosphoribitylamino)uracil + NADP+ in the cytosol. 5-amino-6-(5-phosphoribosylamino)uracil reductase (EC 1.1.1.193), encoded by A3AY_RS0112700.
- 5-Amino-6-(5-phosphoribitylamino)uracil + H2O => 4-(1-D-Ribitylamino)-5-aminouracil + phosphate in the cytosol. pyrimidine phosphatase (EC 3.1.3.-), no gene assigned.
- ATP + GTP => AMP + Guanosine 3-diphosphate 5-triphosphate + H+ in the cytosol. GTP diphosphokinase (EC 2.7.6.5), encoded by A3AY_RS0131415.
- H2O + NMN => phosphate + N-Ribosylnicotinamide in the cytosol. 5-Nucleotidase (dTMP) (EC 3.1.3.35, 3.1.3.5, 3.1.3.89), encoded by A3AY_RS0122395.